# Vesicle trafficking > clathrin coated vesicle (CCV) machinery > AP-1 trans-Golgi network cargo adaptor complex > AP1/2B large beta subunit

Organism: Arabidopsis thaliana
Source: MapMan bin assignment (Mercator4 X4, Ensembl Plants 39)

Genes assigned to this bin (2):
- AT4G11380 (Adaptin family protein)
- AT4G23460 (Adaptin family protein)

Identifier: 22.1.2.2
Parent bin: Vesicle trafficking > clathrin coated vesicle (CCV) machinery > AP-1 trans-Golgi network cargo adaptor complex
